A KEGG organism pathway
Organism: Kerstersia gyiorum (Prokaryotes > Bacteria > Betaproteobacteria > Kerstersia)
Genes are placed on KEGG's reference pathway by orthology. The organism may not use every step.

Interactions and regulation (reference wiring, genes placed by orthology):
- Key: -> activation, -| inhibition, => induced expression, =| repressed expression, --- binding, -+- dissociation, ..> indirect effect, -/- lost interaction, ... state change.
- EHF36_10885 [cpxR] => EHF36_06430 [amiABC]; EHF36_13740 [degP]; EHF36_00480 [dsbA]
- EHF36_11610 [acrA] --- EHF36_11605 [acrB]
- the complex of EHF36_11610 [acrA] + EHF36_11605 [acrB] --- EHF36_17000 [tolC]
- EHF36_08625 [lpxA] -> KDO2-lipid A

Genes:
- EHF36_10885: DNA-binding response regulator [K07662]
- EHF36_06430: N-acetylmuramoyl-L-alanine amidase [K01448; EC 3.5.1.28]
- EHF36_13740: DegQ family serine endoprotease [K04771; EC 3.4.21.107]
- EHF36_00480: thiol:disulfide interchange protein DsbA/DsbL [K03673; EC 1.8.4.15]
- EHF36_11610: efflux RND transporter periplasmic adaptor subunit [K03585]
- EHF36_11605: multidrug efflux RND transporter permease subunit [K18138]
- EHF36_17000: TolC family protein [K12340]
- EHF36_08625: acyl-ACP--UDP-N-acetylglucosamine O-acyltransferase [K00677; EC 2.3.1.129]

This pathway is Cationic antimicrobial peptide (CAMP) resistance - Kerstersia gyiorum.
KEGG pathway kgy01503
Class: Human Diseases > Drug resistance: antimicrobial
